2763669.3 (emmamglass/ProbioticsAndWomensHealth): Glycerophospholipid metabolism
Organism: Qiania dongpingensis
10 reactions and 17 genes.
The model file names no subsystems; reactions are grouped by the subsystem or pathway that their identifiers have in BiGG, VMH, KEGG or MetaCyc, so a group may be only a fragment of its pathway.
Identifiers like vpn:A21D_00881 are KEGG genes, often of other species, which seem to stand in for this genome's matching genes.

1. Glycerophosphodiester phosphodiesterase (Glycerophosphoethanolamine) (rxn29959_c), EC 3.1.4.2, 3.1.4.46
   Glycerophosphoethanolamine + H2O -> Glycerol-3-phosphate + Aminoethanol + H+  (cytosol)
   Genes: vpn:A21D_00881 or rup:DTQ70_21015 or cdc:CD196_1588 or csh:Closa_4088

2. 1.1.1.8-RXN (rxn37873_c), EC 1.1.1.94
   NAD + Glycerol-3-phosphate <-> NADH + H+ + Glycerone-phosphate  (cytosol)
   Genes: rob:CK5_28760

3. Glycerol-3-Phosphate Dehydrogenase (Nad(P)+)-(Nadp) (rxn31786_c), EC 1.1.1.94
   NADP + Glycerol-3-phosphate <-> NADPH + H+ + Glycerone-phosphate  (cytosol)
   Genes: rob:CK5_28760

4. RXN-6841 (rxn28327_c), EC 1.1.5.3, 1.1.99.5
   FAD + Glycerol-3-phosphate <-> Glycerone-phosphate + FADH2  (cytosol)
   Genes: lbw:C3V36_00930

5. CDPdiacylglycerol:sn-glycerol-3-phosphate 3-phosphatidyltransferase (rxn06045_c), EC 2.7.8.5
   Glycerol-3-phosphate + CDP-diacylglycerol <-> Phosphatidylglycerophosphate + CMP + H+  (cytosol)
   Genes: ehl:EHLA_1667

6. Sn-Glycero-3-Phosphocholine Glycerophosphohydrolase (rxn33398_c), EC 3.1.4.2, 3.1.4.46
   Glycerophosphocholine + H2O -> Choline + H+ + Glycerol-3-phosphate  (cytosol)
   Genes: vpn:A21D_00881 or rup:DTQ70_21015 or cdc:CD196_1588 or csh:Closa_4088

7. cardiolipin synthase (rxn07267_c), EC 2.7.8.-
   2 Phosphatidylglycerol <-> Glycerol + Cardiolipin  (cytosol)
   Genes: rho:RHOM_08450 or xph:XppCFBP6546_13635 or anr:Ana3638_18280 or dfg:B0537_05765 or cml:BN424_2276

8. Cdp-Diacylglycerol:Phosphatidylglycerol 3-Phosphatidyltransferase (rxn06081_c), EC 2.7.8.-
   CDP-diacylglycerol + Phosphatidylglycerol <-> Cardiolipin + CMP + H+  (cytosol)
   Genes: rgn:RGna_03070

9. Phsophatidyl-L-serine carboxy-lyase (rxn06090_c), EC 4.1.1.65
   ps_BS + H+ <-> Phosphatidylethanolamine + CO2  (cytosol)
   Genes: lwl:FHG68_12300 or lbl:LBL_1850 or lst:LSS_02669

10. CTP:phosphatidate cytidyltransferase (rxn06043_c), EC 2.7.7.41
   CTP + 1,2-diacyl-sn-glycerol 3-phosphate <-> PPi + CDP-diacylglycerol  (cytosol)
   Genes: csci:HDCHBGLK_02751

Genes: vpn:A21D_00881, rup:DTQ70_21015, cdc:CD196_1588, csh:Closa_4088, rho:RHOM_08450, xph:XppCFBP6546_13635, anr:Ana3638_18280, dfg:B0537_05765, cml:BN424_2276, lwl:FHG68_12300, lbl:LBL_1850, lst:LSS_02669, rgn:RGna_03070, rob:CK5_28760, ehl:EHLA_1667, csci:HDCHBGLK_02751, lbw:C3V36_00930